Lipid metabolism > lipid degradation > phospholipase activities > phospholipase A2 activities
Oryza brachyantha, MapMan bin assignment (PLAZA 5.0)

Identifier: 5.7.2.2
Parent bin: Lipid metabolism > lipid degradation > phospholipase activities
Child terms with annotated genes: Lipid metabolism > lipid degradation > phospholipase activities > phospholipase A2 activities > phospholipase A2 (sPLA2) (4); Lipid metabolism > lipid degradation > phospholipase activities > phospholipase A2 activities > phospholipase A2 (pPLA2-I) (1); Lipid metabolism > lipid degradation > phospholipase activities > phospholipase A2 activities > phospholipase A2 (pPLA2-II) (8)

Lipid metabolism > lipid degradation > phospholipase activities > phospholipase A2 activities > phospholipase A2 (sPLA2) (4):
- LOC102707750 (probable phospholipase A2 homolog 1)
- LOC102709828 (phospholipase A2 homolog 3-like)
- LOC102719088 (probable phospholipase A2 homolog 2)
- OB11G22590

Lipid metabolism > lipid degradation > phospholipase activities > phospholipase A2 activities > phospholipase A2 (pPLA2-I) (1):
OB07G22260

Lipid metabolism > lipid degradation > phospholipase activities > phospholipase A2 activities > phospholipase A2 (pPLA2-II) (8):
LOC102716622 LOC102700380 LOC102711089 LOC102705149 OB08G25180 LOC102700487 LOC102710805 LOC102710644
